# Protein biosynthesis > ribosome biogenesis > large ribosomal subunit (LSU) > LSU proteome > component RPL13

Organism: Oryza sativa ssp. japonica
Source: MapMan bin assignment (PLAZA 5.0)

Genes assigned to this bin (2):
- LOC4333306 (large ribosomal subunit protein eL13y)
- LOC4339923 (60S ribosomal protein L13-1)

Identifier: 17.1.2.1.13
Parent bin: Protein biosynthesis > ribosome biogenesis > large ribosomal subunit (LSU) > LSU proteome
